KDO(2)-lipid A biosynthesis in Allobosea lathyri

Class: Glycolipid biosynthesis. Proteins placed by automatic annotation (unreviewed entries).

Other members. Genes: acpP (SAMN04488115_102450, A0A1H5VVB4)
